Pathway: Adrenergic signaling in cardiomyocytes - Tinamus guttatus (white-throated tinamou)
KEGG pathway tgt04261
Organism: Tinamus guttatus (white-throated tinamou) (Eukaryotes > Animals > Birds > Palaeognathae)
Genes are placed on KEGG's reference pathway by orthology. The organism may not use every step.
Only part of this genome's gene assignments is listed here.
Class: Organismal Systems > Circulatory system

[Interactions and regulation (reference wiring, genes placed by orthology)]
L-Noradrenaline activates ADRB1 and ADRB2.
ADRB1 activates GNAS.
GNAS activates ADCY1 group (ADCY1, ADCY2, ADCY3, ADCY5, ADCY7, ADCY8, ADCY9).
ADCY1 group activates RAPGEF3/RAPGEF4.
RAPGEF3/RAPGEF4 activates MAPK13 group (MAPK13, MAPK14, MAPK11, MAPK12).
ADRB2 activates GNAS and GNAI2/GNAI1/GNAI3.
GNAI2/GNAI1/GNAI3 activates MAPK1 and PIK3CG/PIK3R5/PIK3R6.
PIK3CG/PIK3R5/PIK3R6 activates AKT3/AKT2/AKT1.
L-Adrenaline activates ADRB1 and ADRB2.
Isoproterenol activates ADRB1 and ADRB2.
KCNK2 binds POPDC1/POPDC2/POPDC3.
3',5'-Cyclic AMP activates PRKACB and POPDC1/POPDC2/POPDC3.
PRKACB activates ATP1A1 group (ATP1A1, ATP1B4, ATP1B1, ATP1B3, 104570244 [ATP1A]), SLC9A1, KCNQ1/KCNE1/104572033 [KCNQ1], ATP2B2/ATP2B1/ATP2B4, SLC8A1/SLC8A3, SCN4B/104578150 [SCN5A], CACNA1D group (CACNA1D, CACNA1S, CACNB2, CACNB4, CACNA2D1, CACNA2D2, CACNA2D3, CACNA2D4, CACNG1, CACNG2, CACNG3, CACNG4, CACNG5), RYR2, PLN and CREB1 group (CREB1, ATF2, ATF4, CREB3, CREB3L1, CREB3L2, CREB3L3, CREB5, 104578114 [CREB3]) by phosphorylation.
PLN binds ATP2A2/ATP2A3/104570237 [ATP2A].
PPP2CB group (PPP2CB, PPP2CA, PPP2R2A, PPP2R2C, PPP2R2B, PPP2R2D, PPP2R3C, PPP2R3B, PPP2R3A, PPP2R5C, PPP2R5D, PPP2R5E, PPP2R5A) inhibits CACNA1D group and RYR2 by dephosphorylation.
Calcium cation activates CALM2/CALML4/CALM1 and RYR2.
CALM2/CALML4/CALM1 activates CAMK2G group (CAMK2G, CAMK2B, CAMK2D, CAMK2A).
CAMK2G group activates SCN4B/104578150 [SCN5A], CACNA1D group and RYR2 by phosphorylation.
PPP1CC/PPP1CB inhibits CACNA1D group and RYR2 by dephosphorylation.
Calcium cation binds TNNC1.
TNNC1 binds TNNT2.
TNNT2 dissociates from ACTC1/104567934 [ACTC1].
ACTC1/104567934 [ACTC1] binds MYL2 group (MYL2, MYL3, MYL4, 104564641 [MYH6_7]).
PPP1CC/PPP1CB activates PLN by dephosphorylation.
CREM inhibits BCL2 and CREB1 group.
L-Noradrenaline activates ADRA1A/ADRA1B/ADRA1D.
ADRA1A/ADRA1B/ADRA1D activates GNAQ/104577811 [GNAQ].
GNAQ/104577811 [GNAQ] activates PLCB4/PLCB1/PLCB2.
PLCB4/PLCB1/PLCB2 activates Diacylglycerol and D-myo-Inositol 1,4,5-trisphosphate.
Diacylglycerol activates PRKCA.
PRKCA activates MAPK1.
MAPK1 activates RPS6KA5.
RPS6KA5 activates CREB1 group by phosphorylation.
L-Adrenaline activates ADRA1A/ADRA1B/ADRA1D.
AGT activates AGTR1/AGTR2.
AGTR1/AGTR2 activates GNAQ/104577811 [GNAQ].
TPM1 group (TPM1, TPM3, TPM4, 104564770 [TPM2], 104575227 [TPM2]) binds ACTC1/104567934 [ACTC1].
Calcium cation activates PRKCA.

[Genes]
ATP1A1 (104566944): sodium/potassium-transporting ATPase subunit alpha-1 [K01539; EC 7.2.2.13]
104570244: LOW QUALITY PROTEIN: sodium/potassium-transporting ATPase subunit alpha-2-like [K01539; EC 7.2.2.13]
ATP1B4 (104565393): protein ATP1B4 [K01540]
ATP1B1 (104574955): sodium/potassium-transporting ATPase subunit beta-1 [K01540]
ATP1B3 (104580228): sodium/potassium-transporting ATPase subunit beta-3 [K01540]
BCL2 (104580966): apoptosis regulator Bcl-2 [K02161]
CALM2 (104565518): calmodulin [K02183]
CALML4 (104566685): calmodulin-like protein 4 [K02183]
CALM1 (104575136): LOW QUALITY PROTEIN: calmodulin [K02183]
PRKCA (104572607): protein kinase C alpha type [K02677; EC 2.7.11.13]
ADRA1A (104569434): adrenergic receptor alpha-1A [K04135]
ADRA1B (104577228): adrenergic receptor alpha-1B [K04136]
ADRA1D (104572569): adrenergic receptor alpha-1D [K04137]
ADRB1 (104576943): adrenergic receptor beta-1 [K04141]
ADRB2 (104572064): adrenergic receptor beta-2 [K04142]
AGTR1 (104576163): angiotensin II receptor type 1 [K04166]
AGTR2 (104565056): angiotensin II receptor type 2 [K04167]
PRKACB (104572000): cAMP-dependent protein kinase catalytic subunit beta [K04345; EC 2.7.11.11]
RAPGEF4 (104574482): Rap guanine nucleotide exchange factor 4 [K04351]
PPP2R2A (104569436): serine/threonine-protein phosphatase 2A regulatory subunit B [K04354]
PPP2R2C (104570329): serine/threonine-protein phosphatase 2A regulatory subunit B [K04354]
PPP2R2B (104571597): serine/threonine-protein phosphatase 2A regulatory subunit B [K04354]
PPP2R2D (104576700): serine/threonine-protein phosphatase 2A regulatory subunit B [K04354]
MAPK1 (104573487): LOW QUALITY PROTEIN: mitogen-activated protein kinase 1 [K04371; EC 2.7.11.24]
ATF4 (104572934): cyclic AMP-dependent transcription factor ATF-4 [K04374]
PPP2CB (104564792): serine/threonine-protein phosphatase 2A catalytic subunit beta isoform [K04382; EC 3.1.3.16]
PPP2CA (104572833): serine/threonine-protein phosphatase 2A catalytic subunit alpha isoform [K04382; EC 3.1.3.16]
MAPK13 (104564316): mitogen-activated protein kinase 13-like [K04441; EC 2.7.11.24]
MAPK14 (104564324): mitogen-activated protein kinase 14 [K04441; EC 2.7.11.24]
MAPK11 (104580471): mitogen-activated protein kinase 11 [K04441; EC 2.7.11.24]
MAPK12 (104580476): mitogen-activated protein kinase 12 [K04441; EC 2.7.11.24]
RPS6KA5 (104580106): ribosomal protein S6 kinase alpha-5 [K04445; EC 2.7.11.1]
ATF2 (104565130): cyclic AMP-dependent transcription factor ATF-2 [K04450]
AKT3 (104569750): RAC-gamma serine/threonine-protein kinase isoform X1 [K04456; EC 2.7.11.1]
AKT2 (104572761): RAC-beta serine/threonine-protein kinase [K04456; EC 2.7.11.1]
AKT1 (104579774): RAC-alpha serine/threonine-protein kinase [K04456; EC 2.7.11.1]
CAMK2G (104571147): calcium/calmodulin-dependent protein kinase type II subunit gamma [K04515; EC 2.7.11.17]
CAMK2B (104574575): calcium/calmodulin-dependent protein kinase type II subunit beta-like [K04515; EC 2.7.11.17]
CAMK2D (104577244): calcium/calmodulin-dependent protein kinase type II subunit delta [K04515; EC 2.7.11.17]
CAMK2A (104579951): calcium/calmodulin-dependent protein kinase type II subunit alpha isoform X1 [K04515; EC 2.7.11.17]
GNAI2 (104573639): guanine nucleotide-binding protein G(i) subunit alpha-2 [K04630]
GNAI1 (104579784): guanine nucleotide-binding protein G(i) subunit alpha-1 [K04630]
GNAI3 (104580918): guanine nucleotide-binding protein G(k) subunit alpha-like [K04630]
GNAS (104571466): guanine nucleotide-binding protein G(s) subunit alpha [K04632]
104577811: guanine nucleotide-binding protein G(q) subunit alpha-like [K04634]
GNAQ (104579190): guanine nucleotide-binding protein G(q) subunit alpha [K04634]
104578150: voltage-gated sodium channel type V alpha [K04838]
SCN4B (104569307): voltage-gated sodium channel type IV beta [K04848]
CACNA1D (104571863): voltage-dependent calcium channel L type alpha-1D [K04851]
CACNA1S (104566797): voltage-dependent calcium channel L type alpha-1S [K04857]
CACNA2D1 (104574729): voltage-dependent calcium channel alpha-2/delta-1 [K04858]
CACNA2D2 (104569611): voltage-dependent calcium channel alpha-2/delta-2 [K04859]
CACNA2D3 (104565563): voltage-dependent calcium channel alpha-2/delta-3 [K04860]
CACNA2D4 (104580792): voltage-dependent calcium channel alpha-2/delta-4 [K04861]
CACNB2 (104578376): voltage-dependent calcium channel beta-2 [K04863]
CACNB4 (104569151): voltage-dependent calcium channel beta-4 [K04865]
CACNG1 (104572606): voltage-dependent calcium channel gamma-1 [K04866]
CACNG2 (104566215): voltage-dependent calcium channel gamma-2 [K04867]
CACNG3 (104573271): voltage-dependent calcium channel gamma-3 [K04868]
CACNG4 (104572604): voltage-dependent calcium channel gamma-4 [K04869]
CACNG5 (104572603): voltage-dependent calcium channel gamma-5 [K04870]
KCNE1 (104564935): potassium voltage-gated channel Isk-related subfamily E member 1 [K04894]
KCNK2 (104580353): potassium channel subfamily K member 2 [K04913]
104572033: potassium voltage-gated channel KQT-like subfamily member 1 [K04926]
KCNQ1 (104577378): potassium voltage-gated channel KQT-like subfamily member 1 [K04926]
RYR2 (104572498): ryanodine receptor 2 [K04962]
SLC9A1 (104564467): LOW QUALITY PROTEIN: sodium/hydrogen exchanger 1 [K05742]
SLC8A1 (104578470): sodium/calcium exchanger 1 isoform X1 [K05849]
SLC8A3 (104578481): sodium/calcium exchanger 3 [K05849]
ATP2B2 (104570323): plasma membrane calcium-transporting ATPase 2 [K05850; EC 7.2.2.10]
ATP2B1 (104575596): plasma membrane calcium-transporting ATPase 1 isoform X1 [K05850; EC 7.2.2.10]
ATP2B4 (104576906): plasma membrane calcium-transporting ATPase 4 isoform X1 [K05850; EC 7.2.2.10]
PLN (104577134): cardiac phospholamban [K05852]
ATP2A2 (104567203): sarcoplasmic/endoplasmic reticulum calcium ATPase 2 [K05853; EC 7.2.2.10]
104570237: sarcoplasmic/endoplasmic reticulum calcium ATPase 1 [K05853; EC 7.2.2.10]
ATP2A3 (104572952): sarcoplasmic/endoplasmic reticulum calcium ATPase 3 isoform X1 [K05853; EC 7.2.2.10]
PLCB4 (104571101): 1-phosphatidylinositol 4,5-bisphosphate phosphodiesterase beta-4 isoform X1 [K05858; EC 3.1.4.11]
PLCB1 (104576555): 1-phosphatidylinositol 4,5-bisphosphate phosphodiesterase beta-1 [K05858; EC 3.1.4.11]
PLCB2 (104580063): 1-phosphatidylinositol 4,5-bisphosphate phosphodiesterase beta-2 [K05858; EC 3.1.4.11]
TNNC1 (104576516): LOW QUALITY PROTEIN: troponin C, slow skeletal and cardiac muscles [K05865]
CREB1 (104571900): cyclic AMP-responsive element-binding protein 1 [K05870]
PPP1CC (104564621): serine/threonine-protein phosphatase PP1-gamma catalytic subunit [K06269; EC 3.1.3.16]
PPP1CB (104565479): serine/threonine-protein phosphatase PP1-beta catalytic subunit [K06269; EC 3.1.3.16]
RAPGEF3 (104574250): Rap guanine nucleotide exchange factor 3 [K08014]
ADCY1 (104573631): adenylate cyclase type 1 [K08041; EC 4.6.1.1]
ADCY2 (104573956): adenylate cyclase type 2-like [K08042; EC 4.6.1.1]
ADCY3 (104573744): adenylate cyclase type 3 [K08043; EC 4.6.1.1]
ADCY5 (104573965): LOW QUALITY PROTEIN: adenylate cyclase type 5 [K08045; EC 4.6.1.1]
ADCY7 (104566596): adenylate cyclase type 7 [K08047; EC 4.6.1.1]
ADCY8 (104574302): adenylate cyclase type 8 [K08048; EC 4.6.1.1]
ADCY9 (104569769): adenylate cyclase type 9 [K08049; EC 4.6.1.1]
CREB5 (104576069): LOW QUALITY PROTEIN: cyclic AMP-responsive element-binding protein 5 [K09047]
CREB3 (104564764): cyclic AMP-responsive element-binding protein 3-like [K09048]
CREB3L1 (104572233): cyclic AMP-responsive element-binding protein 3-like protein 1 isoform X1 [K09048]
CREB3L2 (104575435): cyclic AMP-responsive element-binding protein 3-like protein 2 [K09048]
CREB3L3 (104576453): cyclic AMP-responsive element-binding protein 3-like protein 3 [K09048]
104578114: LOW QUALITY PROTEIN: cyclic AMP-responsive element-binding protein 3-like [K09048]
CREM (104572703): cAMP-responsive element modulator isoform X1 [K09052]
TPM3 (104574608): tropomyosin alpha-3 chain isoform X1 [K09290]
AGT (104573654): angiotensinogen [K09821]
MYL2 (104564619): myosin regulatory light chain 2, ventricular/cardiac muscle isoform [K10351]
TPM1 (104572297): tropomyosin alpha-1 chain isoform X1 [K10373]
104564770: tropomyosin 2 [K10374]
104575227: tropomyosin 2 [K10374]
TPM4 (104572821): tropomyosin alpha-4 chain [K10375]
PPP2R3C (104566868): serine/threonine-protein phosphatase 2A regulatory subunit B'' [K11583]
PPP2R3B (104570667): serine/threonine-protein phosphatase 2A regulatory subunit B'' [K11583]
PPP2R3A (104571542): serine/threonine-protein phosphatase 2A regulatory subunit B'' [K11583]
PPP2R5C (104568349): serine/threonine-protein phosphatase 2A regulatory subunit B' [K11584]
PPP2R5D (104570655): serine/threonine-protein phosphatase 2A regulatory subunit B' [K11584]
PPP2R5E (104571079): serine/threonine-protein phosphatase 2A regulatory subunit B' [K11584]
PPP2R5A (104574081): serine/threonine-protein phosphatase 2A regulatory subunit B' [K11584]
TNNT2 (104566659): troponin T, cardiac muscle [K12045]
ACTC1 (104564432): actin, alpha cardiac muscle 1 [K12314]
104567934: actin, alpha skeletal muscle B-like [K12314]
MYL3 (104566442): myosin light chain 3 [K12749]
MYL4 (104574511): myosin light chain 4 [K12750]
104564641: myosin heavy chain 6/7 [K17751]
POPDC1 (104567156): blood vessel epicardial substance [K21108]
PIK3CG (104573030): phosphatidylinositol 4,5-bisphosphate 3-kinase catalytic subunit gamma isoform [K21289; EC 2.7.1.153]
PIK3R5 (104571272): phosphoinositide-3-kinase regulatory subunit 5/6 [K21290]
PIK3R6 (104572748): phosphoinositide-3-kinase regulatory subunit 5/6 [K21290]
POPDC2 (104564895): popeye domain-containing protein 2 [K26206]
POPDC3 (104567155): popeye domain-containing protein 3 [K26207]
